Pathway: Cobalamin transport and metabolism - Intestinimonas butyriciproducens
KEGG pathway ibu04980
Organism: Intestinimonas butyriciproducens (Prokaryotes > Bacteria > Clostridia > Intestinimonas)
Projected from a reference pathway through KEGG orthologs, so not all of it need apply to this organism.
Class: Organismal Systems > Digestive system

Interactions and regulation (reference wiring, genes placed by orthology)
- Key: -> activation, -| inhibition, => induced expression, =| repressed expression, --- binding, -+- dissociation, ..> indirect effect, -/- lost interaction, ... state change.
- Cobamide coenzyme -> IB211_00593c [MUT]/IB211_00594c [MUT]
- Cobamide coenzyme --- IB211_00620c [MMAA]
- IB211_00620c [MMAA] --- IB211_00593c [MUT]/IB211_00594c [MUT]

Genes
- IB211_00620c: periplasmic protein kinase ArgK [K07588; EC 3.6.5.-]
- IB211_00593c: Methylmalonyl-CoA mutase [K01847; EC 5.4.99.2]
- IB211_00594c: Methylmalonyl-CoA mutase [K01847; EC 5.4.99.2]
- IB211_00202: 5-methyltetrahydrofolate--homocysteine methyltransferase [K00548; EC 2.1.1.13]
